Thiamine diphosphate biosynthesis in Desulfuribacillus alkaliarsenatis

Class: Cofactor biosynthesis. Proteins placed by automatic annotation (unreviewed entries).

Sub-pathway: thiamine phosphate from 4-amino-2-methyl-5-diphosphomethylpyrimidine and 4-methyl-5-(2-phosphoethyl)-thiazole
Step 1 of 1: thiamine phosphate synthase (EC 2.5.1.3). Genes: thiE (BHF68_08410, A0A1E5G022)
  2-(2-carboxy-4-methylthiazol-5-yl)ethyl phosphate + 4-amino-2-methyl-5-(diphosphooxymethyl)pyrimidine + 2 H(+) = thiamine phosphate + CO2 + diphosphate [RHEA:47848]
  4-methyl-5-(2-phosphooxyethyl)-thiazole + 4-amino-2-methyl-5-(diphosphooxymethyl)pyrimidine + H(+) = thiamine phosphate + diphosphate [RHEA:22328]
  2-[(2R,5Z)-2-carboxy-4-methylthiazol-5(2H)-ylidene]ethyl phosphate + 4-amino-2-methyl-5-(diphosphooxymethyl)pyrimidine + 2 H(+) = thiamine phosphate + CO2 + diphosphate [RHEA:47844]

Not placed at a step:
Member: phosphomethylpyrimidine synthase (EC 4.1.99.17). Genes: thiC (BHF68_08400, A0A1E5G0E8)
  5-amino-1-(5-phospho-beta-D-ribosyl)imidazole + S-adenosyl-L-methionine = 4-amino-2-methyl-5-(phosphooxymethyl)pyrimidine + CO + 5'-deoxyadenosine + formate + L-methionine + 3 H(+) [RHEA:24840]
Member: thiazole synthase (EC 2.8.1.10). Genes: thiG (BHF68_08425, A0A1E5G045)
  [ThiS sulfur-carrier protein]-C-terminal-Gly-aminoethanethioate + 2-iminoacetate + 1-deoxy-D-xylulose 5-phosphate = [ThiS sulfur-carrier protein]-C-terminal Gly-Gly + 2-[(2R,5Z)-2-carboxy-4-methylthiazol-5(2H)-ylidene]ethyl phosphate + 2 H2O + H(+) [RHEA:26297]
